# RNA processing > organelle machinery > RNA modification > C-to-U RNA editing > PPR-type RNA editing factor activities > RNA editing factor (SEL1/PDM1)

Organism: Quercus lobata
Source: MapMan bin assignment (PLAZA 5.0)

Genes assigned to this bin (1):
- LOC115972604 (Pentatricopeptide repeat (PPR) superfamily protein)

Identifier: 16.11.3.3.4.39
Parent bin: RNA processing > organelle machinery > RNA modification > C-to-U RNA editing > PPR-type RNA editing factor activities
